Organism: Mus musculus (translated from human by orthology)

Regulation collected from pathway and interaction resources:
1. Mpdz acts on [this gene product] [Cellinker, HPRD, Wang; PMID 12403818]
2. Tjp3 acts on [this gene product] [Cellinker, Wang; PMID 10601346]
3. Ar (Androgen receptor) regulates transcription of [this gene product] [HTRIdb; PMID 20610535]
4. Erg (Transcriptional regulator ERG) induces transcription of [this gene product] [ExTRI, GOA, NTNU.Curated, SIGNOR; PMID 22235125]
5. Foxo1 (Forkhead box protein O1) induces transcription of [this gene product] [Pavlidis2021, TFactS; PMID 18604199]
6. Nr3c1 (Glucocorticoid receptor) induces transcription of [this gene product] [ExTRI, GEREDB, NTNU.Curated; PMID 18501346]
7. Rela (Transcription factor p65) represses transcription of [this gene product] [ExTRI, NTNU.Curated; PMID 22138107]
8. Runx1 induces transcription of [this gene product] [Pavlidis2021; PMID 25452107]
9. Sox18 (Transcription factor SOX-18) induces transcription of [this gene product] [ExTRI, GEREDB, NTNU.Curated; PMID 18065521]
10. Transcription factors without a cited paper, each regulates transcription of [this gene product]: E2f1 [PAZAR, RegNetwork, TRED, DoRothEA confidence A]
11. Binding partners, no direction known: Cldn3 [CellCall, HPRD, Wang; PMID 12909588]

Target: Cldn5
Identifier: O54942
Protein name: Claudin-5